EMBL GEMs Fibrella aestuarina BUZ 2: Amino Acid Metabolism
Organism: Fibrella aestuarina BUZ 2
6 reactions and 5 genes.
The model file names no subsystems; reactions are grouped by the subsystem or pathway that their identifiers have in BiGG, VMH, KEGG or MetaCyc, so a group may be only a fragment of its pathway.

- L-Alanine + H2O + NAD+ → H+ + NADH + Ammonium + Pyruvate in the cytosol. L-alanine dehydrogenase (EC 1.4.1.1), encoded by WP_015330707.1.
- L-Aspartate 4-semialdehyde + H+ + NADPH + Putrescine → H2O + NADP+ + Carboxyspermidine in the cytosol. Carboxyspermidine dehydrogenase (EC 1.5.1.43), encoded by WP_015331856.1.
- H+ + Carboxyspermidine → CO2 + Spermidine in the cytosol. Carboxynorspermidine decarboxylase (EC 4.1.1.96), encoded by WP_015332085.1.
- L-Glutamate 5-semialdehyde + H2O + NAD+ → L-Glutamate + 2 H+ + NADH in the cytosol. PUTA3 (EC 1.2.1.88), encoded by WP_015331642.1.
- N2-Acetyl-L-ornithine + L-Glutamate ⇌ N-Acetyl-L-glutamate + Ornithine in the cytosol. Ornithine transacetylase (EC 2.3.1.35), encoded by WP_015331795.1.
- L-Homoserine + O-Phospho-L-serine → O-Phospho-L-homoserine + L-Serine in the cytosol. Phosphoserine:homoserine phosphotransferase, no gene assigned.